# Kaposi sarcoma-associated herpesvirus infection - Neomonachus schauinslandi (Hawaiian monk seal)
KEGG pathway nsu05167
Organism: Neomonachus schauinslandi (Hawaiian monk seal) (Eukaryotes > Animals > Mammals > Carnivora)
The steps and any description are KEGG's general ones. This genome's genes are matched to them by orthology.
Class: Human Diseases > Infectious disease: viral

Kaposi sarcoma-associated herpesvirus (KSHV), also known as human herpesvirus 8 (HHV-8), is the most recently identified human tumor virus, and is associated with the pathogenesis of Kaposi's sarcoma (KS), primary effusion lymphoma (PEL), and Multicentric Castleman's disease (MCD). Like all other herpesviruses, KSHV displays two modes of life cycle, latency and lytic replication, which are characterized by the patterns of viral gene expression. Genes expressed in latency (LANA, v-cyclin, v-FLIP, Kaposins A, B and C and viral miRNAs) are mainly thought to facilitate the establishment of life long latency in its host and survival against the host innate, and adaptive immune surveillance mechanisms. Among the viral proteins shown to be expressed during lytic replication are potent signaling molecules such as vGPCR, vIL6, vIRFs, vCCLs, K1 and K15, which have been implicated experimentally in the angiogenic and inflammatory phenotype observed in KS lesions. Several of these latent viral and lytic proteins are known to transform host cells, linking KSHV with the development of severe human malignancies.

Interactions and regulation (reference wiring, genes placed by orthology):
* TLR3 activates TICAM1.
* TICAM1 activates TRAF3.
* TRAF3 activates the complex of TBK1 + IKBKE.
* The complex of TBK1 + IKBKE activates IRF7 and IRF3 by phosphorylation.
* IRF7 indirectly activates IRF7 and the complex of IRF7 + IRF3.
* IRF7 induces expression of 123326492 [IFNA] group (123326492 [IFNA], 123326498 [IFNA], 110587126 [IFNA], 110587131 [IFNA]).
* The complex of IRF7 + IRF3 activates CREBBP/EP300.
* CREBBP/EP300 induces expression of IFNB1.
* IRF3 indirectly activates IRF3.
* IRF3 activates CREBBP/EP300.
* IFNB1 group (IFNB1, 123326492 [IFNA], 123326498 [IFNA], 110587126 [IFNA], 110587131 [IFNA]) activates IFNAR1/IFNAR2.
* IFNAR1/IFNAR2 activates JAK1 and TYK2.
* JAK1 activates the complex of STAT2 + STAT1.
* The complex of STAT2 + STAT1 binds IRF9.
* IRF9 induces expression of IRF7 and EIF2AK2.
* TYK2 activates the complex of STAT2 + STAT1.
* FAS activates FADD.
* FADD activates CASP8.
* CASP8 activates BID.
* BID activates BAX and BAK1.
* BAK1 indirectly activates 110579961 [CYC] group (110579961 [CYC], 110575385 [CYC], 110592054 [CYC], 110594255 [CYC]).
* 110579961 [CYC] group indirectly activates BAX.
* 110579961 [CYC] group activates CASP9.
* CASP9 activates CASP3.
* MAPK13 group (MAPK13, MAPK14, MAPK12, MAPK11) binds MAP2K6 and MAPKAPK2.
* MAPKAPK2 inhibits ZFP36 by phosphorylation.
* ZFP36 indirectly activates IL6 and CSF2.
* MAP2K6 binds MAPKAPK2.
* MAPK13 group activates MAPKAPK2 by phosphorylation.
* TNFRSF1A activates TRADD.
* TRADD activates TRAF2.
* TRAF2 activates CHUK/IKBKB/IKBKG.
* CHUK/IKBKB/IKBKG phosphorylates NFKBIA.
* NFKB1/RELA dissociates from NFKBIA.
* The complex of ATG14 + PIK3C3 + BECN2/BECN1 activates MAP1LC3C group (MAP1LC3C, MAP1LC3B, MAP1LC3A, 110590011 [MAP1LC]).
* ATG3 activates MAP1LC3C group.
* TP53 induces expression of CDKN1A.
* CDKN1A inhibits CDK4/CDK6.
* CDK4/CDK6 phosphorylates RB1.
* RB1 dissociates from E2F1/E2F2/E2F3.
* GNB1 group (GNB1, GNB2, GNB3, GNB4, GNB5, GNG2, GNG3, GNG4, GNG5, GNG7, GNG8, GNG10, GNG11, GNG12, GNGT1, GNGT2, 110590844 [GNG5], 110575312 [GNG5], 110588574 [GNG10], 110582181 [GNG10], 110583870 [GNG11], 110587626 [GNG12], 110588681 [GNG12], 110588033 [GNG13], 123323680 [GNG13]) activates PIK3CG/PIK3R5/PIK3R6 and HRAS group (HRAS, KRAS, NRAS, 123323805 [HRAS]).
* HRAS group activates RAF1.
* RAF1 activates MAP2K1/MAP2K2 by phosphorylation.
* MAP2K1/MAP2K2 activates MAPK3/MAPK1 by phosphorylation.
* MAPK3/MAPK1 activates HIF1A and FOS/JUN by phosphorylation.
* HIF1A induces expression of VEGFA, 110591461 [CXCL1_2_3]/110591463 [CXCL1_2_3]/110591473 [CXCL1_2_3] and FGF2.
* FOS/JUN induces expression of PDGFB, VEGFA, ANGPT2, 110591461 [CXCL1_2_3]/110591463 [CXCL1_2_3]/110591473 [CXCL1_2_3] and FGF2.
* PIK3CG/PIK3R5/PIK3R6 indirectly activates PREX1.
* PREX1 activates RAC1/110572663 [RAC1].
* RAC1/110572663 [RAC1] indirectly activates MAPK10/MAPK8/MAPK9.
* MAPK10/MAPK8/MAPK9 activates NFKB1/RELA.
* NFKB1/RELA induces expression of IL6, CXCL8, 110591461 [CXCL1_2_3]/110591463 [CXCL1_2_3]/110591473 [CXCL1_2_3] and FGF2.
* SYK activates HRAS group, PIK3CD group (PIK3CD, PIK3CA, PIK3CB, PIK3R2, PIK3R1, 110575009 [PIK3R1_2_3]) and PLCG2.
* PIK3CD group activates Phosphatidylinositol-3,4,5-trisphosphate.
* Phosphatidylinositol-3,4,5-trisphosphate activates AKT3/AKT2/AKT1.
* AKT3/AKT2/AKT1 indirectly activates MTOR.
* AKT3/AKT2/AKT1 activates CHUK/IKBKB/IKBKG by phosphorylation.
* NFKBIA dissociates from NFKB1/RELA.
* PLCG2 activates D-myo-Inositol 1,4,5-trisphosphate and Diacylglycerol.
* D-myo-Inositol 1,4,5-trisphosphate activates ITPR1/ITPR2/ITPR3.
* ITPR1/ITPR2/ITPR3 activates Calcium cation.
* Calcium cation activates CALML6 group (CALML6, CALM2, CALML4, CALM1, CALML5, CALM3, 110592076 [CALM], 110592156 [CALM], 110580773 [CALM], 110592210 [CALM], 110586587 [CALM]).
* CALML6 group binds PPP3CA group (PPP3CA, PPP3CC, PPP3CB, PPP3R1, PPP3R2).
* PPP3CA group activates NFATC1 group (NFATC1, NFATC2, NFATC3, NFATC4) by dephosphorylation.
* NFATC1 group induces expression of RCAN1, 110591461 [CXCL1_2_3]/110591463 [CXCL1_2_3]/110591473 [CXCL1_2_3] and FGF2.
* PLCG1 activates D-myo-Inositol 1,4,5-trisphosphate and Diacylglycerol.
* MAP2K4/MAP2K7 activates MAPK10/MAPK8/MAPK9.
* MAPK10/MAPK8/MAPK9 activates FOS/JUN by phosphorylation.
* IL6ST activates JAK2.
* JAK2 activates STAT3.
* GSK3B inhibits CTNNB1 by phosphorylation.
* CTNNB1 activates TCF7 group (TCF7, TCF7L1, TCF7L2, LEF1).
* TCF7 group induces expression of JUN, CREB1, CCND1 and MYC.

Genes:
* C3 (110593993): complement C3 [K03990]
* TLR3 (110584213): toll-like receptor 3 [K05401]
* TICAM1 (110593848): TIR domain-containing adapter molecule 1 isoform X1 [K05842]
* TRAF3 (110571685): TNF receptor-associated factor 3 isoform X1 [K03174]
* IKBKE (110577285): inhibitor of nuclear factor kappa-B kinase subunit epsilon isoform X1 [K07211; EC 2.7.11.10]
* TBK1 (110570585): serine/threonine-protein kinase TBK1 isoform X2 [K05410; EC 2.7.11.10]
* IRF7 (110582214): interferon regulatory factor 7 [K09447]
* 123326492: interferon alpha [K05414]
* 123326498: interferon alpha [K05414]
* 110587126: interferon alpha [K05414]
* 110587131: interferon alpha [K05414]
* IRF3 (110572882): interferon regulatory factor 3 isoform X1 [K05411]
* CREBBP (110588014): CREB-binding protein isoform X2 [K04498; EC 2.3.1.48]
* EP300 (110577947): LOW QUALITY PROTEIN: histone acetyltransferase p300 [K04498; EC 2.3.1.48]
* IFNB1 (110587130): interferon beta [K05415]
* IFNAR1 (110570024): interferon alpha/beta receptor 1 isoform X1 [K05130]
* IFNAR2 (110570027): interferon alpha/beta receptor 2 isoform X1 [K05131]
* JAK1 (110571840): tyrosine-protein kinase JAK1 isoform X1 [K11217; EC 2.7.10.2]
* TYK2 (110593684): non-receptor tyrosine-protein kinase TYK2 isoform X3 [K11219; EC 2.7.10.2]
* STAT1 (110592138): signal transducer and activator of transcription 1-alpha/beta isoform X1 [K11220]
* STAT2 (110577818): signal transducer and activator of transcription 2 isoform X1 [K11221]
* IRF9 (110585591): interferon regulatory factor 9 isoform X1 [K04693]
* EIF2AK2 (110587259): interferon-induced, double-stranded RNA-activated protein kinase [K16195; EC 2.7.11.1]
* MAPK13 (110575614): mitogen-activated protein kinase 13 isoform X1 [K04441; EC 2.7.11.24]
* MAPK14 (110575674): mitogen-activated protein kinase 14 isoform X1 [K04441; EC 2.7.11.24]
* MAPK12 (110578302): mitogen-activated protein kinase 12 isoform X1 [K04441; EC 2.7.11.24]
* MAPK11 (110578303): mitogen-activated protein kinase 11 isoform X1 [K04441; EC 2.7.11.24]
* MAPKAPK2 (110574092): MAP kinase-activated protein kinase 2 isoform X1 [K04443; EC 2.7.11.1]
* MAP2K6 (110570428): dual specificity mitogen-activated protein kinase kinase 6 [K04433; EC 2.7.12.2]
* ZFP36 (110590263): mRNA decay activator protein ZFP36 [K15308]
* IL6 (110580018): interleukin-6 isoform X1 [K05405]
* CSF2 (110591203): granulocyte-macrophage colony-stimulating factor [K05427]
* CCR3 (110574373): C-C chemokine receptor type 3 [K04178]
* 110574370: C-C chemokine receptor type 5 [K04180]
* 110574374: C-C chemokine receptor type 1-like [K04176]
* CCR4 (110569621): C-C chemokine receptor type 4 [K04179]
* CCR8 (110594319): C-C chemokine receptor type 8 [K04183]
* FAS (110585971): tumor necrosis factor receptor superfamily member 6 [K04390]
* FADD (110576065): FAS-associated death domain protein [K02373]
* CASP8 (110592166): caspase-8 [K04398; EC 3.4.22.61]
* BID (110580739): BH3-interacting domain death agonist isoform X1 [K04726]
* BAX (110572854): apoptosis regulator BAX isoform X3 [K02159]
* BAK1 (110575593): bcl-2 homologous antagonist/killer [K14021]
* 110579961: cytochrome c [K08738]
* 110575385: cytochrome c [K08738]
* 110592054: cytochrome c [K08738]
* 110594255: cytochrome c [K08738]
* CASP9 (110574689): caspase-9 isoform X2 [K04399; EC 3.4.22.62]
* CASP3 (110584089): caspase-3 isoform X1 [K02187; EC 3.4.22.56]
* TNFRSF1A (110580878): tumor necrosis factor receptor superfamily member 1A [K03158]
* TRADD (110592808): tumor necrosis factor receptor type 1-associated DEATH domain protein isoform X1 [K03171]
* TRAF2 (110581233): TNF receptor-associated factor 2 isoform X1 [K03173; EC 2.3.2.27]
* CHUK (110589216): inhibitor of nuclear factor kappa-B kinase subunit alpha [K04467; EC 2.7.11.10]
* IKBKB (110573165): inhibitor of nuclear factor kappa-B kinase subunit beta [K07209; EC 2.7.11.10]
* IKBKG (110574194): NF-kappa-B essential modulator [K07210]
* NFKBIA (110585142): NF-kappa-B inhibitor alpha isoform X2 [K04734]
* NFKB1 (110572155): nuclear factor NF-kappa-B p105 subunit isoform X1 [K02580]
* RELA (110575986): transcription factor p65 [K04735]
* TP53 (110584444): cellular tumor antigen p53 [K04451]
* CDKN1A (110575681): cyclin-dependent kinase inhibitor 1 isoform X2 [K06625]
* CDK4 (110577858): cyclin-dependent kinase 4 [K02089; EC 2.7.11.22]
* CDK6 (110579972): cyclin-dependent kinase 6 [K02091; EC 2.7.11.22]
* RB1 (110579773): retinoblastoma-associated protein [K06618]
* E2F1 (110579642): LOW QUALITY PROTEIN: transcription factor E2F1 [K17454]
* E2F2 (110574749): transcription factor E2F2 [K09389]
* E2F3 (110586656): transcription factor E2F3 isoform X1 [K06620]
* 110580263: H-2 class I histocompatibility antigen, Q10 alpha chain-like isoform X1 [K06751]
* 110575688: class I histocompatibility antigen, Gogo-C*0202 alpha chain-like [K06751]
* 110586919: LOW QUALITY PROTEIN: HLA class I histocompatibility antigen, A alpha chain [K06751]
* 110581264: LOW QUALITY PROTEIN: patr class I histocompatibility antigen, A-126 alpha chain-like [K06751]
* IFNGR1 (110583311): LOW QUALITY PROTEIN: interferon gamma receptor 1 [K05132]
* ICAM1 (110593812): intercellular adhesion molecule 1 [K06490]
* CD86 (110582431): T-lymphocyte activation antigen CD86 [K05413]
* CLEC2B (110580777): C-type lectin domain family 2 member B [K10071]
* 123324321: ubiquitin-60S ribosomal protein L40-like [K02927]
* UBA52 (110574551): ubiquitin-60S ribosomal protein L40 [K02927]
* 110586377: ubiquitin-60S ribosomal protein L40-like [K02927]
* 110572605: LOW QUALITY PROTEIN: ubiquitin-like [K02927]
* 110591344: ubiquitin-40S ribosomal protein S27a-like [K02977]
* 110588689: ubiquitin-40S ribosomal protein S27a-like [K02977]
* 110587656: ubiquitin-40S ribosomal protein S27a-like [K02977]
* 110585897: ubiquitin-40S ribosomal protein S27a-like [K02977]
* RPS27A (110590489): ubiquitin-40S ribosomal protein S27a [K02977]
* 110590956: ubiquitin-40S ribosomal protein S27a-like [K02977]
* 110576280: ubiquitin-40S ribosomal protein S27a-like [K02977]
* UBB (123325286): polyubiquitin-B [K08770]
* BECN2 (110574233): beclin-2 [K08334]
* BECN1 (110573215): beclin-1 isoform X1 [K08334]
* ATG14 (110590665): beclin 1-associated autophagy-related key regulator [K17889]
* PIK3C3 (110577075): phosphatidylinositol 3-kinase catalytic subunit type 3 [K00914; EC 2.7.1.137]
* ATG3 (110582456): ubiquitin-like-conjugating enzyme ATG3 isoform X1 [K08343]
* MAP1LC3C (110574234): microtubule-associated proteins 1A/1B light chain 3C [K10435]
* 110590011: microtubule-associated proteins 1A/1B light chain 3B-like [K10435]
* MAP1LC3B (110594190): microtubule-associated proteins 1A/1B light chain 3B isoform X1 [K10435]
* MAP1LC3A (110579399): microtubule-associated proteins 1A/1B light chain 3A [K10435]
* GNB1 (110575102): guanine nucleotide-binding protein G(I)/G(S)/G(T) subunit beta-1 [K04536]
* GNB2 (110571879): guanine nucleotide-binding protein G(I)/G(S)/G(T) subunit beta-2 [K04537]
* GNB3 (110581074): guanine nucleotide-binding protein G(I)/G(S)/G(T) subunit beta-3 [K07825]
* GNB4 (110582429): guanine nucleotide-binding protein subunit beta-4 [K04538]
* GNB5 (110583964): guanine nucleotide-binding protein subunit beta-5 [K04539]
* GNG2 (110590624): guanine nucleotide-binding protein G(I)/G(S)/G(O) subunit gamma-2 [K07826]
* GNG3 (110575905): guanine nucleotide-binding protein G(I)/G(S)/G(O) subunit gamma-3 [K04540]
* GNG4 (110586041): guanine nucleotide-binding protein G(I)/G(S)/G(O) subunit gamma-4 [K04541]
* 110590844: guanine nucleotide-binding protein G(I)/G(S)/G(O) subunit gamma-5-like [K04542]
* GNG5 (110580660): guanine nucleotide-binding protein G(I)/G(S)/G(O) subunit gamma-5 [K04542]
* 110575312: guanine nucleotide-binding protein G(I)/G(S)/G(O) subunit gamma-5-like [K04542]
* GNG7 (110593950): guanine nucleotide-binding protein G(I)/G(S)/G(O) subunit gamma-7 [K04543]
* GNG8 (110572795): guanine nucleotide-binding protein G(I)/G(S)/G(O) subunit gamma-8 [K04544]
* 110588574: guanine nucleotide-binding protein G(I)/G(S)/G(O) subunit gamma-10-like [K04545]
* GNG10 (110581444): guanine nucleotide-binding protein G(I)/G(S)/G(O) subunit gamma-10 [K04545]
* 110582181: guanine nucleotide-binding protein G(I)/G(S)/G(O) subunit gamma-10-like [K04545]
* GNG11 (110580003): guanine nucleotide-binding protein G(I)/G(S)/G(O) subunit gamma-11 [K04546]
* 110583870: guanine nucleotide-binding protein G(I)/G(S)/G(O) subunit gamma-11-like [K04546]
* 110587626: guanine nucleotide-binding protein G(I)\/G(S)\/G(O) subunit gamma-12-like [K04347]
* 110588681: guanine nucleotide-binding protein G(I)\/G(S)\/G(O) subunit gamma-12-like [K04347]
* GNG12 (110571845): guanine nucleotide-binding protein G(I)/G(S)/G(O) subunit gamma-12 [K04347]
* 110588033: guanine nucleotide-binding protein G(I)/G(S)/G(O) subunit gamma-13 [K04547]
* 123323680: guanine nucleotide-binding protein G(I)/G(S)/G(O) subunit gamma-13 [K04547]
* GNGT1 (110579839): guanine nucleotide-binding protein G(T) subunit gamma-T1 [K04548]
* GNGT2 (110592985): guanine nucleotide-binding protein G(I)/G(S)/G(O) subunit gamma-T2 isoform X1 [K04549]
* HRAS (110582206): GTPase HRas isoform X1 [K02833]
* 123323805: GTPase HRas-like [K02833]
* KRAS (110580861): GTPase KRas isoform X1 [K07827]
* NRAS (110580342): GTPase NRas [K07828]
* RAF1 (110584928): RAF proto-oncogene serine/threonine-protein kinase isoform X2 [K04366; EC 2.7.11.1]
* MAP2K1 (110584045): dual specificity mitogen-activated protein kinase kinase 1 [K04368; EC 2.7.12.2]
* MAP2K2 (110593734): dual specificity mitogen-activated protein kinase kinase 2 [K04369; EC 2.7.12.2]
* MAPK3 (110589825): mitogen-activated protein kinase 3 [K04371; EC 2.7.11.24]
* MAPK1 (110578336): mitogen-activated protein kinase 1 isoform X1 [K04371; EC 2.7.11.24]
* HIF1A (110590734): hypoxia-inducible factor 1-alpha isoform X1 [K08268]
* JUN (110575086): transcription factor AP-1 isoform X1 [K04448]
* FOS (110571456): proto-oncogene c-Fos [K04379]
* PIK3CG (110574259): phosphatidylinositol 4,5-bisphosphate 3-kinase catalytic subunit gamma isoform [K21289; EC 2.7.1.153]
* PIK3R5 (110584628): phosphoinositide 3-kinase regulatory subunit 5 isoform X1 [K21290]
* PIK3R6 (110584669): LOW QUALITY PROTEIN: phosphoinositide 3-kinase regulatory subunit 6 [K21290]
* PIK3CD (110575119): phosphatidylinositol 4,5-bisphosphate 3-kinase catalytic subunit delta isoform isoform X1 [K00922; EC 2.7.1.153]
* PIK3CA (110582352): phosphatidylinositol 4,5-bisphosphate 3-kinase catalytic subunit alpha isoform [K00922; EC 2.7.1.153]
* PIK3CB (110570825): phosphatidylinositol 4,5-bisphosphate 3-kinase catalytic subunit beta isoform [K00922; EC 2.7.1.153]
* PIK3R2 (110574558): phosphatidylinositol 3-kinase regulatory subunit beta isoform X1 [K02649]
* 110575009: phosphoinositide-3-kinase regulatory subunit alpha/beta/delta [K02649]
* PIK3R1 (110591287): phosphatidylinositol 3-kinase regulatory subunit alpha isoform X1 [K02649]
* AKT3 (110574156): RAC-gamma serine/threonine-protein kinase [K04456; EC 2.7.11.1]
* AKT2 (110590250): RAC-beta serine/threonine-protein kinase [K04456; EC 2.7.11.1]
* AKT1 (110571694): RAC-alpha serine/threonine-protein kinase [K04456; EC 2.7.11.1]
* MTOR (110575132): serine/threonine-protein kinase mTOR isoform X1 [K07203; EC 2.7.11.1]
* PREX1 (110576706): phosphatidylinositol 3,4,5-trisphosphate-dependent Rac exchanger 1 protein [K12365]
* 110572663: LOW QUALITY PROTEIN: ras-related C3 botulinum toxin substrate 1-like [K04392]
* RAC1 (110571993): ras-related C3 botulinum toxin substrate 1 isoform X1 [K04392]
* MAPK10 (110591392): mitogen-activated protein kinase 10 isoform X1 [K04440; EC 2.7.11.24]
* MAPK8 (110589690): mitogen-activated protein kinase 8 isoform X1 [K04440; EC 2.7.11.24]
* MAPK9 (110580283): LOW QUALITY PROTEIN: mitogen-activated protein kinase 9 [K04440; EC 2.7.11.24]
* 110579002: cell surface glycoprotein CD200 receptor 2-like [K21668]
* 110582567: cell surface glycoprotein CD200 receptor 1-like [K21668]
* SYK (110584304): tyrosine-protein kinase SYK [K05855; EC 2.7.10.2]
* SRC (110579592): proto-oncogene tyrosine-protein kinase Src [K05704; EC 2.7.10.2]
* HCK (110579337): tyrosine-protein kinase HCK isoform X1 [K08893; EC 2.7.10.2]
* LYN (110579039): tyrosine-protein kinase Lyn isoform X1 [K05854; EC 2.7.10.2]
* MAP2K4 (110584510): dual specificity mitogen-activated protein kinase kinase 4 isoform X2 [K04430; EC 2.7.12.2]
* MAP2K7 (110593849): dual specificity mitogen-activated protein kinase kinase 7 isoform X1 [K04431; EC 2.7.12.2]
* PLCG2 (110593864): 1-phosphatidylinositol 4,5-bisphosphate phosphodiesterase gamma-2 [K05859; EC 3.1.4.11]
* PLCG1 (110579324): LOW QUALITY PROTEIN: 1-phosphatidylinositol 4,5-bisphosphate phosphodiesterase gamma-1 [K01116; EC 3.1.4.11]
* ITPR1 (110584934): inositol 1,4,5-trisphosphate receptor type 1 isoform X1 [K04958]
* ITPR2 (110580957): inositol 1,4,5-trisphosphate receptor type 2 [K04959]
* ITPR3 (110575641): inositol 1,4,5-trisphosphate receptor type 3 isoform X1 [K04960]
* 110592076: calmodulin-1-like [K02183]
* 110592156: calmodulin-like [K02183]
* CALML6 (110575336): calmodulin-like protein 6 [K02183]
* 110580773: calmodulin-A-like [K02183]
* CALM2 (110590483): calmodulin-2 isoform X1 [K02183]
* CALML4 (110583920): LOW QUALITY PROTEIN: calmodulin-like protein 4 [K02183]
* 110592210: calmodulin-1-like [K02183]
* CALM1 (110571658): calmodulin-1 [K02183]
* CALML5 (110586535): calmodulin-like protein 5 [K02183]
* 110586587: calmodulin-like protein 3 [K02183]
* CALM3 (110572919): calmodulin-3 [K02183]
* PPP3CA (110572137): serine/threonine-protein phosphatase 2B catalytic subunit alpha isoform isoform X1 [K04348; EC 3.1.3.16]
* PPP3CC (110588665): serine/threonine-protein phosphatase 2B catalytic subunit gamma isoform isoform X1 [K04348; EC 3.1.3.16]
* PPP3CB (110589703): serine/threonine-protein phosphatase 2B catalytic subunit beta isoform isoform X1 [K04348; EC 3.1.3.16]
* PPP3R1 (110588763): calcineurin subunit B type 1 [K06268]
* PPP3R2 (110581497): calcineurin subunit B type 2 [K06268]
* NFATC1 (110576910): nuclear factor of activated T-cells, cytoplasmic 1 isoform X1 [K04446]
* NFATC2 (110576691): nuclear factor of activated T-cells, cytoplasmic 2 [K17332]
* NFATC3 (110594240): nuclear factor of activated T-cells, cytoplasmic 3 isoform X1 [K17333]
* NFATC4 (110585196): nuclear factor of activated T-cells, cytoplasmic 4 isoform X1 [K17334]
* CXCL8 (110591342): interleukin-8 [K10030]
* PTGS2 (110573976): prostaglandin G/H synthase 2 [K11987; EC 1.14.99.1]
* 110591461: C-X-C motif chemokine 1/2/3 [K05505]
* 110591463: C-X-C motif chemokine 1/2/3 [K05505]
* 110591473: C-X-C motif chemokine 1/2/3 [K05505]
* RCAN1 (110570107): calcipressin-1 isoform X1 [K17901]
* FGF2 (110573062): LOW QUALITY PROTEIN: fibroblast growth factor 2 [K18497]
* VEGFA (110581991): vascular endothelial growth factor A isoform X1 [K05448]
* PDGFB (110578163): platelet-derived growth factor subunit B isoform X1 [K17386]
* ANGPT2 (110584268): angiopoietin-2 isoform X1 [K05466]
* IL6ST (110590912): interleukin-6 receptor subunit beta isoform X1 [K05060]
* JAK2 (110584421): tyrosine-protein kinase JAK2 isoform X1 [K04447; EC 2.7.10.2]
* STAT3 (110573316): signal transducer and activator of transcription 3 isoform X5 [K04692]
* GSK3B (110582720): glycogen synthase kinase-3 beta isoform X1 [K03083; EC 2.7.11.26]
* CTNNB1 (110569652): catenin beta-1 [K02105]
* TCF7 (110590995): transcription factor 7 isoform X1 [K02620]
* TCF7L1 (110587588): transcription factor 7-like 1 [K04490]
* TCF7L2 (110589494): transcription factor 7-like 2 isoform X1 [K04491]
* LEF1 (110575521): lymphoid enhancer-binding factor 1 isoform X1 [K04492]
* CREB1 (110592296): cyclic AMP-responsive element-binding protein 1 isoform X2 [K05870]
* CCND1 (110576391): G1/S-specific cyclin-D1 [K04503]
* MYC (110578930): myc proto-oncogene protein [K04377]

Compounds on the reference map, across all species:
Calcium cation; Diacylglycerol; Phosphatidylethanolamine; D-myo-Inositol 1,4,5-trisphosphate; Phosphatidylinositol-3,4,5-trisphosphate

Related pathways:
* MAPK signaling pathway; NF-kappa B signaling pathway; Cell cycle; p53 signaling pathway; Autophagy - animal; Endocytosis; PI3K-Akt signaling pathway; Apoptosis; Wnt signaling pathway; Complement and coagulation cascades; Toll-like receptor signaling pathway; JAK-STAT signaling pathway; Natural killer cell mediated cytotoxicity; TNF signaling pathway
